A KEGG organism pathway
Organism: Streptococcus pluranimalium (Prokaryotes > Bacteria > Bacilli > Streptococcus)
Projected from a reference pathway through KEGG orthologs, so not all of it need apply to this organism.

Genes
* mutS (C0J00_10075): DNA mismatch repair protein MutS [K03555]
* C0J00_01370: endonuclease MutS2 [K07456]
* C0J00_10070: DNA mismatch repair endonuclease MutL [K03572]
* pcrA (C0J00_05435): DNA helicase PcrA [K03657; EC 5.6.2.4]
* C0J00_07500: exodeoxyribonuclease VII large subunit [K03601; EC 3.1.11.6]
* C0J00_07495: exodeoxyribonuclease VII small subunit [K03602; EC 3.1.11.6]
* recJ (C0J00_05900): single-stranded-DNA-specific exonuclease RecJ [K07462; EC 3.1.-.-]
* C0J00_00900: single-stranded DNA-binding protein [K03111]
* C0J00_08495: single-stranded DNA-binding protein [K03111]
* C0J00_08695: single-stranded DNA-binding protein [K03111]
* C0J00_04680: DNA polymerase III subunit alpha [K02337; EC 2.7.7.7]
* polC (C0J00_09620): PolC-type DNA polymerase III [K03763; EC 2.7.7.7]
* C0J00_00010: DNA polymerase III subunit beta [K02338; EC 2.7.7.7]
* C0J00_02990: DNA polymerase III subunit gamma/tau [K02343; EC 2.7.7.7]
* C0J00_02815: DNA polymerase III subunit delta [K02340; EC 2.7.7.7]
* C0J00_02325: DNA polymerase III subunit delta' [K02341; EC 2.7.7.7]
* C0J00_09120: DNA polymerase III subunit epsilon [K02342; EC 2.7.7.7]
* ligA (C0J00_06655): DNA ligase [K01972; EC 6.5.1.2]

The pathway described above: Mismatch repair - Streptococcus pluranimalium
KEGG pathway splr03430
Class: Genetic Information Processing > Replication and repair

DNA mismatch repair (MMR) is a highly conserved biological pathway that plays a key role in maintaining genomic stability. MMR corrects DNA mismatches generated during DNA replication, thereby preventing mutations from becoming permanent in dividing cells. MMR also suppresses homologous recombination and was recently shown to play a role in DNA damage signaling. Defects in MMR are associated with genome-wide instability, predisposition to certain types of cancer including HNPCC, resistance to certain chemotherapeutic agents, and abnormalities in meiosis and sterility in mammalian systems. The Escherichia coli MMR pathway has been extensively studied and is well characterized. In E. coli, the mismatch-activated MutS-MutL-ATP complex licenses MutH to incise the nearest unmethylated GATC sequence. UvrD and an exonuclease generate a gap. This gap is filled by pol III and DNA ligase. The GATC sites are then methylated by Dam. Several human MMR proteins have been identified based on their homology to E. coli MMR proteins. These include human homologs of MutS and MutL. Although E. coli MutS and MutL proteins are homodimers, human MutS and MutL homologs are heterodimers. The role of hemimethylated dGATC sites as a signal for strand discrimination is not conserved from E. coli to human. Human MMR is presumed to be nick-directed in vivo, and is thought to discriminate daughter and template strands using a strand-specific nick.
